EMBL GEMs Lactobacillus secaliphilus DSM 17896: Murein Biosynthesis
Organism: Lactobacillus secaliphilus DSM 17896
4 reactions and 4 genes.
The model file names no subsystems; reactions are grouped by the subsystem or pathway that their identifiers have in BiGG, VMH, KEGG or MetaCyc, so a group may be only a fragment of its pathway.

1. Murein polymerizing transglycosylase
   2 Undecaprenyl-diphospho-N-acetylmuramoyl-(N-acetylglucosamine)-L-ala-D-glu-meso-2,6-diaminopimeloyl-D-ala-D-ala [cytosol] → 2 H+ [cytosol] + 2 Undecaprenyl diphosphate [cytosol] + Two linked disacharide pentapeptide murein units (uncrosslinked, middle of chain) [periplasm]
   Genes: WP_057740631.1 or WP_057740806.1

2. Murein D,D-carboxypeptidase (murein5p5p) (periplasm), EC 3.4.16.4
   H2O + Two linked disacharide pentapeptide murein units (uncrosslinked, middle of chain) → D-Alanine + Two linked disacharide pentapeptide and tetrapeptide murein units (uncrosslinked, middle of chain)  (periplasm)
   Genes: WP_057741572.1 or WP_083487300.1

3. Murein D,D-carboxypeptidase (murein5p4p) (periplasm), EC 3.4.16.4
   H2O + Two linked disacharide pentapeptide and tetrapeptide murein units (uncrosslinked, middle of chain) → D-Alanine + Two linked disacharide tetrapeptide murein units (uncrosslinked, middle of chain)  (periplasm)
   Genes: WP_057741572.1 or WP_083487300.1

4. Murein L,D-carboxypeptidase (murein4p4p) (periplasm), EC 3.4.17.13
   H2O + Two linked disacharide tetrapeptide murein units (uncrosslinked, middle of chain) → D-Alanine + Two linked disacharide tetrapeptide and tripeptide murein units (uncrosslinked, middle of chain)  (periplasm)